Gut microbiome atlas model msp_1096: Terpenoid backbone biosynthesis
Organism: unclassified Oscillospiraceae (metagenomic species pangenome msp_1096)
15 reactions.
The model file names no subsystems; reactions are grouped by the subsystem or pathway that their identifiers have in BiGG, VMH, KEGG or MetaCyc, so a group may be only a fragment of its pathway.

1. (R)-Mevalonate:NAD+ oxidoreductase (CoA-acetylating) (rxn01500), EC 1.1.1.88
   2 NAD + CoA + Mevalonic acid ⇌ 2 NADH + 2 H+ + HMG-CoA  (cytosol)

2. ATP:(R)-5-phosphomevalonate phosphotransferase (rxn02322), EC 2.7.4.2
   ATP + 5-phosphomevalonate ⇌ ADP + 5-diphosphomevalonate  (cytosol)

3. ATP:(R)-5-diphosphomevalonate carboxy-lyase (dehydrating) (rxn00829), EC 4.1.1.33
   ATP + 5-diphosphomevalonate → ADP + Phosphate + CO2 + Isopentenyldiphosphate  (cytosol)

4. Isopentenyl-diphosphate delta3-delta2-isomerase (rxn00830), EC 5.3.3.2
   Isopentenyldiphosphate ⇌ DMAPP  (cytosol)

5. Dimethylallyl-diphosphate:isopentenyl-diphosphate (rxn01213), EC 2.5.1.1, 2.5.1.10, 2.5.1.29
   Isopentenyldiphosphate + DMAPP → PPi + Geranyldiphosphate  (cytosol)

6. Geranyl-diphosphate:isopentenyl-diphosphate geranyltrans-transferase (rxn01466), EC 2.5.1.1, 2.5.1.10, 2.5.1.29
   Isopentenyldiphosphate + Geranyldiphosphate → PPi + Farnesyldiphosphate  (cytosol)

7. trans,trans-Farnesyl-diphosphate:isopentenyl-diphosphate (rxn01486), EC 2.5.1.29
   Isopentenyldiphosphate + Farnesyldiphosphate → PPi + Geranylgeranyl diphosphate  (cytosol)

8. decaprenyl synthase (rxn10785), EC 2.5.1.91
   7 Isopentenyldiphosphate + Farnesyldiphosphate → 7 PPi + all trans Decaprenyl diphosphate  (cytosol)

9. di-trans,poly-cis-Decaprenyl-diphosphate:isopentenyl-diphosphate (rxn04308), EC 2.5.1.31
   7 Isopentenyldiphosphate + trans,trans,cis-Geranylgeranyl diphosphate → 7 PPi + Bactoprenyl diphosphate  (cytosol)

10. CTP: 2-C-Methyl-D-erythritol 4-phosphate cytidylyltransferase (rxn03907), EC 2.7.7.60
   CTP + 2-C-methyl-D-erythritol4-phosphate ⇌ PPi + 4--cytidine5-diphospho-2-C-methyl-D-erythritol  (cytosol)

11. 2-Phospho-4-(cytidine 5'-diphospho)-2-C-methyl-D-erythritol (rxn03910), EC 4.6.1.12
   CMP + 2-C-methyl-D-erythritol2-4-cyclodiphosphate → 2-phospho-4--cytidine5-diphospho-2-C-methyl-D-erythritol  (cytosol)

12. 1-Deoxy-D-xylulose-5-phosphate isomeroreductase (rxn03958), EC 1.1.1.267
   NADP + 2-C-methyl-D-erythritol4-phosphate ⇌ NADPH + H+ + 1-deoxy-D-xylulose5-phosphate  (cytosol)

13. (E)-4-hydroxy-3-methylbut-2-en-1-yl-diphosphate:oxidized ferredoxinoxidoreductase (hydrating) (rxn14070), EC 1.17.7.1
   2-C-methyl-D-erythritol2-4-cyclodiphosphate + 2 Reducedferredoxin ⇌ H2O + 1-Hydroxy-2-methyl-2-butenyl 4-diphosphate + 2 Oxidizedferredoxin  (cytosol)

14. isopentenyl-diphosphate:NAD(P)+ oxidoreductase (rxn04113), EC 1.17.1.2
   NADPH + H+ + 1-Hydroxy-2-methyl-2-butenyl 4-diphosphate → H2O + NADP + Isopentenyldiphosphate  (cytosol)

15. 1-hydroxy-2-methyl-2-(E)-butenyl 4-diphosphate reductase (dmpp) (rxn08352), EC 1.17.1.2
   NADH + H+ + 1-Hydroxy-2-methyl-2-butenyl 4-diphosphate → H2O + NAD + DMAPP  (cytosol)